L-phenylalanine degradation in Murinocardiopsis flavida

Class: Amino-acid degradation. Proteins placed by automatic annotation (unreviewed entries).

Other members. Genes: CLV63_101403 (A0A2P8DUR6)
